A KEGG organism pathway
Organism: Pectobacterium colocasium (Prokaryotes > Bacteria > Enterobacteria > Pectobacterium)
The steps and any description are KEGG's general ones. This genome's genes are matched to them by orthology.
Only part of this genome's gene assignments is listed here.

Reactions
* Taurine => 5-L-Glutamyl-taurine. (5-L-Glutamyl)-peptide + Taurine <=> Peptide + 5-L-Glutamyl-taurine (R01687, EC 2.3.2.2). Catalysed by gamma-glutamyltranspeptidase / glutathione hydrolase: ggt (PJ912_12125).

This pathway is Taurine and hypotaurine metabolism - Pectobacterium colocasium.
KEGG pathway pcoa00430
Class: Metabolism > Metabolism of other amino acids
